23S rRNA modification in Desulfomicrobium baculatum DSM 4028

Genome GCF_000023225.1 (Thermodesulfobacteriota); 8 of 12 orthologous groups present.

- RlmE, 23S rRNA U2552 (ribose-2'-O)-methylase RlmE/FtsJ (COG0293; EC 2.1.1.166): DBAC_RS17465 (WP_015775648.1, 204 aa)
- RlmH, 23S rRNA pseudoU1915 N3-methylase RlmH (COG1576; EC 2.1.1.177): DBAC_RS07260 (WP_015773635.1, 154 aa)
- RlmK, 23S rRNA G2069 N7-methylase RlmK or C1962 C5-methylase RlmI (COG1092; EC 2.1.1.264): DBAC_RS14455 (WP_015775051.1, 287 aa), DBAC_RS15305 (WP_218915578.1, 428 aa)
- RlmL, 23S rRNA G2445 N2-methylase RlmL (COG0116; EC 2.1.1.173): DBAC_RS00370 (WP_012805289.1, 376 aa)
- RlmN, 23S rRNA A2503 and tRNA A37 adenine C2-methylase RlmN (COG0820; EC 2.1.1.192): DBAC_RS15465 (WP_015775253.1, 360 aa)
- RlhA, 23S rRNA C2501 and tRNA U34 5'-hydroxylation protein RlhA/YrrN/YrrO (COG0826): DBAC_RS03640 (WP_015772934.1, 417 aa), DBAC_RS10580 (WP_015774290.1, 412 aa), DBAC_RS16250 (WP_015775412.1, 654 aa)
- RluA, 23S rRNA- or tRNA-specific pseudouridine synthase RluA (COG0564; EC 5.4.99.28;EC 5.4.99.29): DBAC_RS02010 (WP_012805598.1, 281 aa), DBAC_RS04875 (WP_015773173.1, 281 aa), DBAC_RS08400 (WP_015773858.1, 234 aa), DBAC_RS09085 (WP_015773995.1, 526 aa), DBAC_RS11875 (WP_015774539.1, 243 aa), DBAC_RS15555 (WP_015775272.1, 306 aa), DBAC_RS16235 (WP_218915580.1, 233 aa), DBAC_RS16635 (WP_015775488.1, 245 aa)
- YhaM, 23S rRNA maturation 3'-5' exoribonuclease YhaM (COG3481): DBAC_RS00430 (WP_012805301.1, 361 aa)
Not found in this genome: RlmF (COG3129), RlmJ (COG2961), RlmM (COG2933), MrnC (COG1939)
